FAD biosynthesis in Zunongwangia atlantica 22II14-10F7

Class: Cofactor biosynthesis. Proteins placed by automatic annotation (unreviewed entries).

Sub-pathway: FAD from FMN
Step 1 of 1: FAD synthase (EC 2.7.7.2); riboflavin kinase (EC 2.7.1.26). Genes: IIF7_14429 (A0A1Y1T127)
  FMN + ATP + H(+) = FAD + diphosphate [RHEA:17237]
  riboflavin + ATP = FMN + ADP + H(+) [RHEA:14357]
